Glutathione metabolism in Novosphingobium olei

Class: Sulfur metabolism. Proteins placed by automatic annotation (unreviewed entries).

Member: gamma-glutamyltransferase (EC 2.3.2.2); glutathione gamma-glutamate hydrolase (EC 3.4.19.13). Genes: ggt (HHL27_19055, A0A7Y0BTV1)
  an N-terminal (5-L-glutamyl)-[peptide] + an alpha-amino acid = 5-L-glutamyl amino acid + an N-terminal L-alpha-aminoacyl-[peptide] [RHEA:23904]
  an S-substituted glutathione + H2O = an S-substituted L-cysteinylglycine + L-glutamate [RHEA:59468]
  glutathione + H2O = L-cysteinylglycine + L-glutamate [RHEA:28807]
